# Lipid metabolism > glycerolipid biosynthesis > phosphatidate > mitochondrial lysophosphatidate biosynthesis

Organism: Trochodendron aralioides
Source: MapMan bin assignment (PLAZA 5.0)

Lipid metabolism > glycerolipid biosynthesis > phosphatidate > mitochondrial lysophosphatidate biosynthesis > glycerol-3-phosphate acyltransferase (GPAT1-3) (2):
TAR365G1085 TAR362G0221

Identifier: 5.2.1.3
Parent bin: Lipid metabolism > glycerolipid biosynthesis > phosphatidate
Child terms with annotated genes: Lipid metabolism > glycerolipid biosynthesis > phosphatidate > mitochondrial lysophosphatidate biosynthesis > glycerol-3-phosphate acyltransferase (GPAT1-3) (2)
